# Glycerophospholipid metabolism - Cohnella herbarum
KEGG pathway cheb00564
Organism: Cohnella herbarum (Prokaryotes > Bacteria > Bacilli > Cohnella)
Derived from the reference map by orthology, which does not show that the pathway is active here.
Class: Metabolism > Lipid metabolism

Phosphatidylethanolamine (PE) biosynthesis, PA => PS => PE (module M00093, complete in this genome)
Step 1: Phosphatidate => CDP-diacylglycerol. CTP + Phosphatidate <=> Diphosphate + CDP-diacylglycerol (R01799, EC 2.7.7.41). Catalysed by phosphatidate cytidylyltransferase: HH215_09260.
Step 2: CDP-diacylglycerol => Phosphatidylserine. CDP-diacylglycerol + L-Serine <=> CMP + Phosphatidylserine (R01800, EC 2.7.8.8). Catalysed by CDP-diacylglycerol---serine O-phosphatidyltransferase: pssA (HH215_19350).
Step 3: Phosphatidylserine => Phosphatidylethanolamine. Phosphatidylserine <=> Phosphatidylethanolamine + CO2 (R02055, EC 4.1.1.65). Catalysed by phosphatidylserine decarboxylase: psd (HH215_13395).

Further reactions
* 1,2-Diacyl-sn-glycerol => Phosphatidate. ATP + 1,2-Diacyl-sn-glycerol <=> ADP + Phosphatidate (R02240, EC 2.7.1.107). Catalysed by diacylglycerol kinase (ATP): HH215_10945; diacylglycerol kinase (ATP): HH215_17160.
* sn-Glycero-3-phosphocholine => sn-Glycerol 3-phosphate + Choline. sn-Glycero-3-phosphocholine + H2O <=> Choline + sn-Glycerol 3-phosphate (R01030, EC 3.1.4.46). Catalysed by glycerophosphoryl diester phosphodiesterase: HH215_08180.
* sn-Glycerol 3-phosphate <=> Glycerone phosphate. sn-Glycerol 3-phosphate + NAD+ <=> Glycerone phosphate + NADH + H+ (R00842, EC 1.1.1.94). Catalysed by glycerol-3-phosphate dehydrogenase (NAD(P)+): HH215_03860.
* 1-Acyl-sn-glycerol 3-phosphate => Phosphatidate. Phosphatidate + CoA <=> 1-Acyl-sn-glycerol 3-phosphate + Acyl-CoA (R02241, EC 2.3.1.51). Catalysed by 1-acyl-sn-glycerol-3-phosphate acyltransferase: HH215_03820.
* Glycerone phosphate => sn-Glycerol 1-phosphate. sn-Glycerol 1-phosphate + NAD+ <=> Glycerone phosphate + NADH + H+ (R05679, EC 1.1.1.261). Catalysed by glycerol-1-phosphate dehydrogenase [NAD(P)+]: HH215_20880.
* Heptaprenylglycerol => Diacetylheptaprenylglycerol. Heptaprenylglycerol + 2 Acetyl-CoA <=> Diacetylheptaprenylglycerol + 2 CoA (R12701, EC 2.3.1.-). Catalysed by heptaprenylglycerol acetyltransferase: HH215_25700.
* Glycerone phosphate => sn-Glycerol 1-phosphate. sn-Glycerol 1-phosphate + NADP+ <=> Glycerone phosphate + NADPH + H+ (R05680, EC 1.1.1.261). Catalysed by glycerol-1-phosphate dehydrogenase [NAD(P)+]: HH215_20880.
* sn-Glycerol 3-phosphate <=> Glycerone phosphate. sn-Glycerol 3-phosphate + NADP+ <=> Glycerone phosphate + NADPH + H+ (R00844, EC 1.1.1.94). Catalysed by glycerol-3-phosphate dehydrogenase (NAD(P)+): HH215_03860.
* sn-Glycerol 3-phosphate <=> Glycerone phosphate. sn-Glycerol 3-phosphate + FAD <=> Glycerone phosphate + FADH2 (R00848, EC 1.1.5.3). Catalysed by glycerol-3-phosphate dehydrogenase: HH215_29565.
* sn-Glycerol 3-phosphate => 1-Acyl-sn-glycerol 3-phosphate. Acyl phosphate + sn-Glycerol 3-phosphate <=> 1-Acyl-sn-glycerol 3-phosphate + Orthophosphate (R12241, EC 2.3.1.275). Catalysed by acyl phosphate:glycerol-3-phosphate acyltransferase: plsY (HH215_03855).
* sn-Glycero-3-phosphoethanolamine => Ethanolamine + sn-Glycerol 3-phosphate. sn-Glycero-3-phosphoethanolamine + H2O <=> Ethanolamine + sn-Glycerol 3-phosphate (R01470, EC 3.1.4.46). Catalysed by glycerophosphoryl diester phosphodiesterase: HH215_08180.
* CDP-diacylglycerol => Phosphatidylglycerophosphate. CDP-diacylglycerol + sn-Glycerol 3-phosphate <=> CMP + Phosphatidylglycerophosphate (R01801, EC 2.7.8.5). Catalysed by CDP-diacylglycerol---glycerol-3-phosphate 3-phosphatidyltransferase: pgsA (HH215_09060).
* Phosphatidylglycerophosphate => Phosphatidylglycerol. Phosphatidylglycerophosphate + H2O <=> Phosphatidylglycerol + Orthophosphate (R02029, EC 3.1.3.27). Catalysed by phosphatidylglycerophosphatase: HH215_11265.
* CDP-diacylglycerol + Phosphatidylglycerol => Cardiolipin. Phosphatidylglycerol + CDP-diacylglycerol <=> Cardiolipin + CMP (R02030, EC 2.7.8.41). Catalysed by cardiolipin synthase (CMP-forming): HH215_20280.
* Phosphatidylglycerol => Cardiolipin. 2 Phosphatidylglycerol <=> Cardiolipin + Glycerol (R07390, EC 2.7.8.-). Catalysed by cardiolipin synthase A/B: cls (HH215_18115), cls (HH215_31225).

Modules complete in this genome
* Phosphatidylethanolamine (PE) biosynthesis, PA => PS => PE (M00093)
